Organism: Gramella jeungdoensis. Proteins placed by automatic annotation (unreviewed entries).

Member: thymidylate synthase (EC 2.1.1.45). Genes: thyA (E2488_11865, A0A4Y8ARK5)
  dUMP + (6R)-5,10-methylene-5,6,7,8-tetrahydrofolate = 7,8-dihydrofolate + dTMP [RHEA:12104]

Pathway: dTTP biosynthesis (pyrimidine metabolism) in Gramella jeungdoensis.
